# Starch and sucrose metabolism - Novosphingobium pentaromativorans
KEGG pathway npn00500
Organism: Novosphingobium pentaromativorans (Prokaryotes > Bacteria > Alphaproteobacteria > Novosphingobium)
Genes are placed on KEGG's reference pathway by orthology. The organism may not use every step.
Class: Metabolism > Carbohydrate metabolism

[Glycogen biosynthesis, glucose-1P => glycogen/starch (module M00854, complete in this genome)]
1. D-Glucose 1-phosphate => UDP-glucose. UTP + D-Glucose 1-phosphate <=> Diphosphate + UDP-glucose (R00289, EC 2.7.7.9). Catalysed by UTP--glucose-1-phosphate uridylyltransferase: JI59_11200.
2. UDP-glucose => Amylose. Reaction R00292. No gene is listed for this step.
3. From the substrate of step 1: D-Glucose 1-phosphate => ADP-glucose. ATP + D-Glucose 1-phosphate <=> Diphosphate + ADP-glucose (R00948, EC 2.7.7.27). Catalysed by glucose-1-phosphate adenylyltransferase: JI59_06810.
4. ADP-glucose => Amylose. ADP-glucose + Amylose <=> ADP + Amylose (R02421, EC 2.4.1.21). Catalysed by starch synthase: JI59_06805.
5. Amylose <=> Starch (R02110, EC 2.4.1.18). Catalysed by 1,4-alpha-glucan branching enzyme: JI59_06815.

[Glycogen degradation, glycogen => glucose-6P (module M00855, partly present)]
1. Starch => D-Glucose 1-phosphate. Starch + Orthophosphate <=> Amylose + D-Glucose 1-phosphate (R02111, EC 2.4.1.1). Catalysed by glycogen phosphorylase: JI59_06820; glycogen debranching enzyme: JI59_06800.
2. D-Glucose 1-phosphate <=> D-Glucose 6-phosphate (R08639, EC 5.4.2.2). Catalysed by phosphoglucomutase: JI59_01490, JI59_04845.

[Further reactions]
- D-Glucose 1-phosphate => CDP-glucose. CTP + D-Glucose 1-phosphate <=> Diphosphate + CDP-glucose (R00956, EC 2.7.7.33). Catalysed by glucose-1-phosphate cytidylyltransferase: JI59_06685.
- D-Glucose => D-Glucose 6-phosphate. ATP + D-Glucose <=> ADP + D-Glucose 6-phosphate (R00299, EC 2.7.1.2). Catalysed by glucokinase: JI59_14100.
- alpha,alpha-Trehalose => D-Glucose. alpha,alpha-Trehalose + H2O <=> 2 D-Glucose (R00010, EC 3.2.1.28). Catalysed by alpha,alpha-trehalase: JI59_20255.
- D-Glucose 6-phosphate <=> D-Fructose 6-phosphate (R00771, EC 5.3.1.9). Catalysed by glucose-6-phosphate isomerase: JI59_01670.
- UDP-glucose + D-Glucose 6-phosphate => alpha,alpha'-Trehalose 6-phosphate. UDP-glucose + alpha-D-Glucose 6-phosphate <=> UDP + alpha,alpha'-Trehalose 6-phosphate (R02737, EC 2.4.1.15). Catalysed by trehalose 6-phosphate synthase: JI59_14715.
- alpha,alpha'-Trehalose 6-phosphate => alpha,alpha-Trehalose. alpha,alpha'-Trehalose 6-phosphate + H2O <=> alpha,alpha-Trehalose + Orthophosphate (R02778, EC 3.1.3.12). Catalysed by trehalose 6-phosphate phosphatase: JI59_04910, JI59_14725.
- Cellobiose => D-Glucose. Cellobiose + H2O <=> 2 D-Glucose (R00306, EC 3.2.1.21). Catalysed by beta-glucosidase: JI59_19320, JI59_19325, JI59_21810.
- Cellodextrin => Cellobiose + D-Glucose. Cellodextrin + (n-2) H2O <=> (n-2) D-Glucose + Cellobiose (R02887, EC 3.2.1.21). Catalysed by beta-glucosidase: JI59_19320, JI59_19325, JI59_21810.
- Maltose => D-Glucose. Maltose + H2O <=> 2 D-Glucose (R00028, EC 3.2.1.20). Catalysed by alpha-glucosidase: JI59_06825, JI59_18275, JI59_18280.
- Sucrose => D-Glucose + D-Fructose. Sucrose + H2O <=> D-Fructose + D-Glucose (R00801, EC 3.2.1.20). Catalysed by alpha-glucosidase: JI59_06825, JI59_18275, JI59_18280.
- D-Fructose => D-Fructose 6-phosphate. ATP + D-Fructose <=> ADP + D-Fructose 6-phosphate (R00760, EC 2.7.1.4). Catalysed by fructokinase: JI59_03145.
- Sucrose => Levan + D-Glucose. D-Glucose + Levan <=> Sucrose + Levan (R05140, EC 2.4.1.10). Catalysed by levansucrase: JI59_03150.
- beta-D-Glucoside => D-Glucose. beta-D-Glucoside + H2O <=> D-Glucose + ROH (R03527, EC 3.2.1.21). Catalysed by beta-glucosidase: JI59_19320, JI59_19325, JI59_21810.

[Compounds on the reference map, across all species]
UDP-glucose; D-Glucose; D-Fructose 6-phosphate; Sucrose; D-Glucose 6-phosphate; D-Fructose; D-Glucose 1-phosphate; Cellobiose; Maltose; Isomaltose; Starch; Dextran; GDP-glucose; ADP-glucose; CDP-glucose; beta-D-Glucose 1-phosphate; alpha,alpha'-Trehalose 6-phosphate; Amylose; Dextrin; Cellulose; beta-D-Glucoside; 1,3-beta-D-Glucan; Cyclomaltodextrin; alpha,alpha-Trehalose; alpha-D-Glucose 1,6-bisphosphate; Levanbiose; Cellodextrin; Maltodextrin; Sucrose 6'-phosphate; Maltose 6'-phosphate; (2,1-beta-D-Fructosyl)n; 6-Phospho-beta-D-glucosyl-(1,4)-D-glucose; 3-Ketosucrose; Levan; 1-alpha-D-[(1->4)-alpha-D-Glucosyl](n-1)-alpha-D-glucopyranoside; Sucrose 6-phosphate; alpha-Maltose 1-phosphate

[Modules complete in this genome]
- Glycogen biosynthesis, glucose-1P => glycogen/starch (M00854)

[Related pathways]
- Glycolysis / Gluconeogenesis; Mycolic acid biosynthesis; Amino sugar and nucleotide sugar metabolism
